L-proline biosynthesis in Rubellimicrobium roseum

Class: Amino-acid biosynthesis. Proteins placed by automatic annotation (unreviewed entries).

Sub-pathway: L-glutamate 5-semialdehyde from L-glutamate
Step 1 of 2: glutamate 5-kinase (EC 2.7.2.11). Genes: proB (FHG71_17570, A0A5C4N604)
  L-glutamate + ATP = L-glutamyl 5-phosphate + ADP [RHEA:14877]
Step 2 of 2: glutamate-5-semialdehyde dehydrogenase (EC 1.2.1.41). Genes: proA (FHG71_17565, A0A5C4N5X5)
  L-glutamate 5-semialdehyde + phosphate + NADP(+) = L-glutamyl 5-phosphate + NADPH + H(+) [RHEA:19541]

Sub-pathway: L-proline from L-glutamate 5-semialdehyde
Step 1 of 1: pyrroline-5-carboxylate reductase (EC 1.5.1.2). Genes: proC (FHG71_00535, A0A5C4NKZ6)
  L-proline + NAD(+) = (S)-1-pyrroline-5-carboxylate + NADH + 2 H(+) [RHEA:14105]
  L-proline + NADP(+) = (S)-1-pyrroline-5-carboxylate + NADPH + 2 H(+) [RHEA:14109]
